DTTP biosynthesis in Haloferax mediterranei ATCC 33500

Class: Pyrimidine metabolism. Proteins placed by automatic annotation (unreviewed entries).

Member: thymidylate synthase (EC 2.1.1.45). Genes: thyA (C439_16315, I3R8M3)
  dUMP + (6R)-5,10-methylene-5,6,7,8-tetrahydrofolate = 7,8-dihydrofolate + dTMP [RHEA:12104]
